# Protein biosynthesis > ribosome biogenesis > small ribosomal subunit (SSU) > SSU proteome > component RPSa

Organism: Fragaria vesca
Source: MapMan bin assignment (PLAZA 5.0)

Genes assigned to this bin (2):
- FvH4_5g30400
- FvH4_6g35470

Identifier: 17.1.3.1.1
Parent bin: Protein biosynthesis > ribosome biogenesis > small ribosomal subunit (SSU) > SSU proteome
